Protein glycosylation in Halogeometricum borinquense DSM 11551

Class: Protein modification. Proteins placed by automatic annotation (unreviewed entries).

Other members. Genes: Hbor_17000 (E4NLR5)
